# Coenzyme metabolism > prenylquinone biosynthesis > ubiquinone biosynthesis > C-methyltransferase (COQ5)

Organism: Eucalyptus grandis
Source: MapMan bin assignment (PLAZA 5.0)

Genes assigned to this bin (1):
- LOC104418678 (2-methoxy-6-polyprenyl-1,4-benzoquinol methylase, mitochondrial)

Identifier: 7.8.3.3
Parent bin: Coenzyme metabolism > prenylquinone biosynthesis > ubiquinone biosynthesis
